Oxidative phosphorylation in Sulfitobacter alexandrii

Class: Energy metabolism. Proteins placed by automatic annotation (unreviewed entries).

Member: cytochrome-c oxidase (EC 7.1.1.9). Genes: BOO69_11970 (A0A1J0WIC1), BOO69_03030 (A0A1J0WM70), BOO69_18785 (A0A1J0WN85)
  4 Fe(II)-[cytochrome c] + O2 + 8 H(+)(in) = 4 Fe(III)-[cytochrome c] + 2 H2O + 4 H(+)(out) [RHEA:11436]
Other members. Genes: BOO69_03045 (A0A1J0WDV5)
